# RNA degradation - Pseudomonas frederiksbergensis
KEGG pathway pfk03018
Organism: Pseudomonas frederiksbergensis (Prokaryotes > Bacteria > other Gammaproteobacteria > Pseudomonas)
Genes are placed on KEGG's reference pathway by orthology. The organism may not use every step.
Class: Genetic Information Processing > Folding, sorting and degradation

The correct processing, quality control and turnover of cellular RNA molecules are critical to many aspects in the expression of genetic information. In eukaryotes, two major pathways of mRNA decay exist and both pathways are initiated by poly(A) shortening of the mRNA. In the 5' to 3' pathway, this is followed by decapping which then permits the 5' to 3' exonucleolytic degradation of transcripts. In the 3' to 5' pathway, the exosome, a large multisubunit complex, plays a key role. The exosome exists in archaeal cells, too. In bacteria, endoribonuclease E, a key enzyme involved in RNA decay and processing, organizes a protein complex called degradosome. RNase E or R interacts with the phosphate-dependent exoribonuclease polynucleotide phosphorylase, DEAD-box helicases, and additional factors in the RNA-degrading complex.

## Genes
PFAS1_12765: RNA pyrophosphohydrolase [K08311; EC 3.6.1.-]
PFAS1_03630: ribonuclease E [K08300; EC 3.1.26.12]
PFAS1_16750: ATP-dependent RNA helicase RhlB [K03732; EC 5.6.2.7]
PFAS1_17470: phosphopyruvate hydratase [K01689; EC 4.2.1.11]
PFAS1_07275: polyribonucleotide nucleotidyltransferase [K00962; EC 2.7.7.8]
PFAS1_13280: DEAD/DEAH box helicase [K11927; EC 5.6.2.7]
PFAS1_15145: DEAD/DEAH box helicase [K11927; EC 5.6.2.7]
PFAS1_08495: ribonuclease R [K12573; EC 3.1.13.1]
PFAS1_01700: ATP-dependent RNA helicase [K05592; EC 5.6.2.7]
PFAS1_09840: recombinase RecQ [K03654; EC 5.6.2.4]
PFAS1_18965: ATP-dependent DNA helicase RecQ [K03654; EC 5.6.2.4]
PFAS1_12400: transcription termination factor Rho [K03628]
PFAS1_07385: molecular chaperone DnaK [K04043]
PFAS1_05440: chaperonin GroL [K04077; EC 5.6.1.7]
PFAS1_08540: RNA chaperone Hfq [K03666]
PFAS1_12360: RNA degradosome polyphosphate kinase [K00937; EC 2.7.4.1]
PFAS1_28285: polyphosphate kinase 2 [K22468; EC 2.7.4.34]
PFAS1_15750: poly(A) polymerase [K00970; EC 2.7.7.19]
